MapMan bin: RNA biosynthesis > transcriptional regulation > transcription factor (ULT)
Species: Fragaria vesca
Database: MapMan bin assignment (PLAZA 5.0)
Identifier: 15.5.42
Parent bin: RNA biosynthesis > transcriptional regulation

Genes assigned to this bin (1):
- FvH4_6g44900
